Selenocysteinyl-tRNA(Sec) biosynthesis in Loktanella atrilutea

Class: Aminoacyl-tRNA biosynthesis. Proteins placed by automatic annotation (unreviewed entries).

Sub-pathway: L-seryl-tRNA(Sec) from L-serine and tRNA(Sec)
Step 1 of 1: serine--tRNA ligase (EC 6.1.1.11). Genes: serS (SAMN05444339_101921, A0A1M4V1Y6)
  tRNA(Ser) + L-serine + ATP = L-seryl-tRNA(Ser) + AMP + diphosphate + H(+) [RHEA:12292]
  tRNA(Sec) + L-serine + ATP = L-seryl-tRNA(Sec) + AMP + diphosphate + H(+) [RHEA:42580]
